Pathway: Sulfur metabolism - Methanoculleus chikugoensis
KEGG pathway mchk00920
Organism: Methanoculleus chikugoensis (Prokaryotes > Archaea > Methanobacteriota > Methanoculleus)
The steps and any description are KEGG's general ones. This genome's genes are matched to them by orthology.
Only part of this genome's gene assignments is listed here.
Class: Metabolism > Energy metabolism

## Cysteine biosynthesis, serine => cysteine (module M00021, complete in this genome)
(1) L-Serine => O-Acetyl-L-serine. L-Serine + Acetyl-CoA <=> O-Acetyl-L-serine + CoA (R00586, EC 2.3.1.30). Catalysed by serine O-acetyltransferase: cysE (MchiMG62_15350).
(2) O-Acetyl-L-serine + Hydrogen sulfide => L-Cysteine. O-Acetyl-L-serine + Hydrogen sulfide <=> L-Cysteine + Acetate (R00897, EC 2.5.1.47). Catalysed by cysteine synthase: cysK (MchiMG62_15360).

## Further reactions
3'-Phosphoadenylyl sulfate => Sulfite. Thioredoxin + 3'-Phosphoadenylyl sulfate <=> Thioredoxin disulfide + Sulfite + Adenosine 3',5'-bisphosphate (R02021, EC 1.8.4.8). Catalysed by phosphoadenosine phosphosulfate reductase: MchiMG62_13170, MchiMG62_19920.
Thiosulfate => Sulfite. Thiosulfate + Cyanide ion <=> Sulfite + Thiocyanate (R01931, EC 2.8.1.1). Catalysed by thiosulfate/3-mercaptopyruvate sulfurtransferase: MchiMG62_16140.

## Other genes on the map
MchiMG62_09810: ABC transporter permease [K15554]
MchiMG62_09800: nitrate ABC transporter ATP-binding protein [K15555; EC 7.6.2.14]

## Modules complete in this genome
Cysteine biosynthesis, serine => cysteine (M00021)
